# ABC transporters - Bucephala clangula (common goldeneye)
KEGG pathway bcla02010
Organism: Bucephala clangula (common goldeneye) (Eukaryotes > Animals > Birds > Anseriformes)
Projected from a reference pathway through KEGG orthologs, so not all of it need apply to this organism.
Only part of this genome's gene assignments is listed here.
Class: Environmental Information Processing > Membrane transport

## Genes
CFTR (308441742): cystic fibrosis transmembrane conductance regulator [K05031; EC 5.6.1.6]
ABCC8 (308445026): ATP-binding cassette subfamily C (CFTR/MRP) member 8 [K05032]
ABCA4 (308446800): ATP-binding cassette, subfamily A (ABC1), member 4 [K05644]
TAP1 (308454686): ATP-binding cassette, subfamily B (MDR/TAP), member 2 [K05653; EC 7.4.2.14]
LOC308444170 (308444170): ATP-binding cassette, subfamily B (MDR/TAP), member 4 [K05659; EC 7.6.2.2]
ABCB7 (308449012): ATP-binding cassette, subfamily B (MDR/TAP), member 7 [K05662]
LOC308449877 (308449877): ATP-binding cassette, subfamily C (CFTR/MRP), member 1 [K05665; EC 7.6.2.3]
ABCC3 (308450884): ATP-binding cassette, subfamily C (CFTR/MRP), member 3 [K05667]
LOC308447513 (308447513): ATP-binding cassette, subfamily C (CFTR/MRP), member 13 [K05670]
ABCC4 (308444069): ATP-binding cassette, subfamily C (CFTR/MRP), member 4 [K05673]
ABCC10 (308440635): ATP-binding cassette, subfamily C (CFTR/MRP), member 10 [K05674]
ABCD2 (308441874): ATP-binding cassette, subfamily D (ALD), member 2 [K05676; EC 7.6.2.4]
ABCD3 (308446843): ATP-binding cassette, subfamily D (ALD), member 3 [K05677; EC 7.6.2.4]
ABCD4 (308444238): ATP-binding cassette, subfamily D (ALD), member 4 [K05678; EC 7.6.2.8]
ABCG1 (308443557): ATP-binding cassette, subfamily G (WHITE), member 1 [K05679]
ABCG4 (308452114): ATP-binding cassette, subfamily G (WHITE), member 4 [K05680]
